Pinene, camphor and geraniol degradation - Streptomyces rimosus
KEGG pathway srim00907
Organism: Streptomyces rimosus (Prokaryotes > Bacteria > Actinomycetota > Streptomyces)
Genes are placed on KEGG's reference pathway by orthology. The organism may not use every step.
Class: Metabolism > Metabolism of terpenoids and polyketides

## Reactions
3-Hydroxy-3-(4-methylpent-3-en-1-yl)glutaryl-CoA => 7-Methyl-3-oxo-6-octenoyl-CoA. 3-Hydroxy-3-(4-methylpent-3-en-1-yl)glutaryl-CoA <=> 7-Methyl-3-oxo-6-octenoyl-CoA + Acetate (R08090, EC 4.1.3.4). Catalysed by hydroxymethylglutaryl-CoA lyase: CP984_26175.
7-Methyl-3-oxo-6-octenoyl-CoA => 5-Methylhex-4-enoyl-CoA. 7-Methyl-3-oxo-6-octenoyl-CoA + CoA <=> 5-Methylhex-4-enoyl-CoA + Acetyl-CoA (R08091, EC 2.3.1.16). Catalysed by acetyl-CoA acyltransferase: CP984_08690, CP984_28710.
(2E)-5-Methylhexa-2,4-dienoyl-CoA => 3-Hydroxy-5-methylhex-4-enoyl-CoA. (2E)-5-Methylhexa-2,4-dienoyl-CoA + H2O <=> 3-Hydroxy-5-methylhex-4-enoyl-CoA (R08093, EC 4.2.1.17). Catalysed by enoyl-CoA hydratase: CP984_08895, CP984_11930; 3-hydroxyacyl-CoA dehydrogenase / enoyl-CoA hydratase / 3-hydroxybutyryl-CoA epimerase: CP984_05940.
3-Hydroxy-5-methylhex-4-enoyl-CoA => 5-Methyl-3-oxo-4-hexenoyl-CoA. 3-Hydroxy-5-methylhex-4-enoyl-CoA + NAD+ <=> 5-Methyl-3-oxo-4-hexenoyl-CoA + NADH + H+ (R08094, EC 1.1.1.35). Catalysed by 3-hydroxyacyl-CoA dehydrogenase / enoyl-CoA hydratase / 3-hydroxybutyryl-CoA epimerase: CP984_05940.
5-Methyl-3-oxo-4-hexenoyl-CoA => 3-Methylcrotonyl-CoA. 5-Methyl-3-oxo-4-hexenoyl-CoA + CoA <=> 3-Methylcrotonyl-CoA + Acetyl-CoA (R08095, EC 2.3.1.16). Catalysed by acetyl-CoA acyltransferase: CP984_08690, CP984_28710.
cis-2-Methyl-5-isopropylhexa-2,5-dienoyl-CoA => 3-Hydroxy-2,6-dimethyl-5-methylene-heptanoyl-CoA. cis-2-Methyl-5-isopropylhexa-2,5-dienoyl-CoA + H2O <=> 3-Hydroxy-2,6-dimethyl-5-methylene-heptanoyl-CoA (R06411, EC 4.2.1.17). Catalysed by enoyl-CoA hydratase: CP984_08895, CP984_11930; 3-hydroxyacyl-CoA dehydrogenase / enoyl-CoA hydratase / 3-hydroxybutyryl-CoA epimerase: CP984_05940.
trans-2-Methyl-5-isopropylhexa-2,5-dienoyl-CoA => 3-Hydroxy-2,6-dimethyl-5-methylene-heptanoyl-CoA. trans-2-Methyl-5-isopropylhexa-2,5-dienoyl-CoA + H2O <=> 3-Hydroxy-2,6-dimethyl-5-methylene-heptanoyl-CoA (R06412, EC 4.2.1.17). Catalysed by enoyl-CoA hydratase: CP984_08895, CP984_11930; 3-hydroxyacyl-CoA dehydrogenase / enoyl-CoA hydratase / 3-hydroxybutyryl-CoA epimerase: CP984_05940.

## Compounds on the reference map, across all species
Acetyl-CoA; 2-Methylpropanoyl-CoA; (+)-Camphor; (-)-Camphor; 3-(4-Methylpent-3-en-1-yl)pent-2-enedioyl-CoA; Geranial; Geraniol; Geranoyl-CoA; alpha-Pinene-oxide; 5-Oxo-1,2-campholide; (+)-Bornane-2,5-dione; 3-Methylcrotonyl-CoA; (+)-exo-5-Hydroxycamphor; (Z)-2-Methyl-5-isopropylhexa-2,5-dienal; 3-Hydroxy-3-(4-methylpent-3-en-1-yl)glutaryl-CoA; [(1R)-2,2,3-Trimethyl-5-oxocyclopent-3-enyl]acetyl-CoA; cis-Citral; (R)-(+)-Citronellal; beta-Citronellol; Nerol; alpha-Pinene; Pinocarvone; (S)-(-)-Citronellal; (-)-Citronellol; Myrtenol; Myrtenal; Myrtenic acid; Pinocarveol; trans-2-Methyl-5-isopropylhexa-2,5-dienal; trans-2-Methyl-5-isopropylhexa-2,5-dienoic acid; cis-2-Methyl-5-isopropylhexa-2,5-dienoic acid; trans-2-Methyl-5-isopropylhexa-2,5-dienoyl-CoA; cis-2-Methyl-5-isopropylhexa-2,5-dienoyl-CoA; 3-Hydroxy-2,6-dimethyl-5-methylene-heptanoyl-CoA; 2,6-Dimethyl-5-methylene-3-oxo-heptanoyl-CoA; 3-Isopropylbut-3-enoyl-CoA; 3-Isopropyl-3-butenoic acid; Geranic acid; Citronellate; Citronellyl-CoA; trans-Geranyl-CoA; 7-Methyl-3-oxo-6-octenoyl-CoA; (2E)-5-Methylhexa-2,4-dienoyl-CoA; 3-Hydroxy-5-methylhex-4-enoyl-CoA; 5-Methylhex-4-enoyl-CoA; 5-Methyl-3-oxo-4-hexenoyl-CoA; [(1R)-2,2,3-Trimethyl-5-oxocyclopent-3-enyl]acetate; Bornane-2,6-dione; [(2R)-3,3,4-Trimethyl-6-oxo-3,6-dihydro-1H-pyran-2-yl]acetyl-CoA; (+)-6-exo-Hydroxycamphor; (+)-6-endo-Hydroxycamphor; [(1S)-4-Hydroxy-2,2,3-trimethylcyclopent-3-enyl]acetate; (-)-Bornane-2,5-dione; (-)-5-Oxo-1,2-campholide; (-)-3-exo-Hydroxycamphor

## Related pathways
Valine, leucine and isoleucine degradation
